Organism: Rattus rattus
Source: Rat Genome Database Pathway Ontology annotations
Evidence codes: ISO sequence orthology

Genes annotated directly: ISO from SMPDB (21):
- Mvd (mevalonate diphosphate decarboxylase)
- Nsdhl (NAD(P) dependent 3-beta-hydroxysteroid dehydrogenase NSDHL)
- Ggps1 (geranylgeranyl diphosphate synthase 1)
- Sqle (squalene epoxidase)
- Fdps (farnesyl diphosphate synthase)
- Mvk (mevalonate kinase)
- Hmgcr (3-hydroxy-3-methylglutaryl-CoA reductase)
- Fdft1 (farnesyl-diphosphate farnesyltransferase 1)
- Hmgcs1 (3-hydroxy-3-methylglutaryl-CoA synthase 1)
- LOC116904123 (lanosterol 14-alpha demethylase)
- Pmvk (phosphomevalonate kinase)
- Hsd17b7 (hydroxysteroid 17-beta dehydrogenase 7)
- Ebp (EBP cholestenol delta-isomerase)
- Sc5d (sterol-C5-desaturase)
- Msmo1 (methylsterol monooxygenase 1)
- Tm7sf2 (transmembrane 7 superfamily member 2)
- Dhcr24 (24-dehydrocholesterol reductase)
- Lipa (lipase A, lysosomal acid type)
- Soat1 (sterol O-acyltransferase 1)
- Idi1 (isopentenyl-diphosphate delta isomerase 1)
- Lss (lanosterol synthase)

Pathway: cholesterol ester storage disease pathway
An autosomal recessive condition due to defects in the acid lipase gene.
Identifier: PW:0002347
Parent terms: is a lysosomal storage disease pathway; is a inborn error of lipid metabolism pathway
Child terms with annotated genes: Wolman disease pathway (21)
